Toluene degradation - Streptomyces griseoviridis
KEGG pathway sgd00623
Organism: Streptomyces griseoviridis (Prokaryotes > Bacteria > Actinomycetota > Streptomyces)
Projected from a reference pathway through KEGG orthologs, so not all of it need apply to this organism.
Class: Metabolism > Xenobiotics biodegradation and metabolism

## Reactions
Benzyl alcohol => Benzaldehyde. Benzyl alcohol + NAD+ <=> Benzaldehyde + NADH + H+ (R01763, EC 1.1.1.90). Catalysed by aryl-alcohol dehydrogenase: ELQ87_03065.
2-Chloro-5-methylmaleylacetate => 5-Methylmaleylacetate. 2-Chloro-5-methylmaleylacetate + NADH + H+ <=> 5-Methylmaleylacetate + NAD+ + Hydrochloric acid (R09223, EC 1.3.1.32). Catalysed by maleylacetate reductase: ELQ87_04780.
5-Methylmaleylacetate => 2-Methyl-3-oxoadipate. 5-Methylmaleylacetate + NADH + H+ <=> 2-Methyl-3-oxoadipate + NAD+ (R09224, EC 1.3.1.32). Catalysed by maleylacetate reductase: ELQ87_04780.
